Nicotinate and nicotinamide metabolism - Stegodyphus dumicola
KEGG pathway sdm00760
Organism: Stegodyphus dumicola (Eukaryotes > Animals > other Arthropods > Chelicerates)
Projected from a reference pathway through KEGG orthologs, so not all of it need apply to this organism.
Class: Metabolism > Metabolism of cofactors and vitamins

[NAD biosynthesis, aspartate => quinolinate => NAD (module M00115, partly present)]
1) L-Aspartate => Iminoaspartate. L-Aspartate + NAD+ <=> Iminoaspartate + NADH + H+ (R07410, EC 1.4.1.21). Catalysed by aspartate dehydrogenase: 118197485. Alternatively: L-Aspartate + NADP+ <=> Iminoaspartate + NADPH + H+ (R07407, EC 1.4.1.21). Catalysed by aspartate dehydrogenase: 118197485.
2) Iminoaspartate => Quinolinate. Reaction R04292. No gene is listed for this step.
3) Quinolinate => Nicotinate D-ribonucleotide. Nicotinate D-ribonucleotide + Diphosphate + CO2 <=> Quinolinate + 5-Phospho-alpha-D-ribose 1-diphosphate (R03348, EC 2.4.2.19). Catalysed by nicotinate-nucleotide pyrophosphorylase (carboxylating): 118197348.
4) Nicotinate D-ribonucleotide <=> Deamino-NAD+. ATP + Nicotinate D-ribonucleotide <=> Diphosphate + Deamino-NAD+ (R03005, EC 2.7.7.1, 2.7.7.18). Catalysed by nicotinamide mononucleotide adenylyltransferase: Nmnat (118202891).
5) Deamino-NAD+ => NAD+. ATP + Deamino-NAD+ + L-Glutamine + H2O <=> AMP + Diphosphate + NAD+ + L-Glutamate (R00257, EC 6.3.5.1). Catalysed by NAD+ synthase (glutamine-hydrolysing): Nadsyn (118192208), 118183412.

[Further reactions]
* Nicotinate D-ribonucleotide => Nicotinate D-ribonucleoside. Nicotinate D-ribonucleotide + H2O <=> Nicotinate D-ribonucleoside + Orthophosphate (R03346, EC 3.1.3.5). Catalysed by 5'-nucleotidase: Nt5b (118201823), LOC118192306 (118192306), LOC118193941 (118193941); 5'-nucleotidase: 118191265, 118205111, 118185606.
* Nicotinate D-ribonucleoside => Nicotinate D-ribonucleotide. Nicotinate D-ribonucleotide + ADP <=> Nicotinate D-ribonucleoside + ATP (R03347, EC 2.7.1.173). Catalysed by nicotinamide/nicotinate riboside kinase: 118185675.
* Deamino-NAD+ => Nicotinate D-ribonucleotide. Deamino-NAD+ + H2O <=> AMP + Nicotinate D-ribonucleotide (R03004, EC 3.6.1.9). Catalysed by ectonucleotide pyrophosphatase/phosphodiesterase family member 1/3: LOC118189209 (118189209), LOC118192267 (118192267).
* NAD+ => Nicotinamide. NAD+ + H2O <=> Nicotinamide + ADP-ribose (R00102, EC 3.2.2.6). Catalysed by NAD(+) hydrolase SARM1: 118193574.
* Nicotinamide => 1-Methylnicotinamide. S-Adenosyl-L-methionine + Nicotinamide + H+ <=> S-Adenosyl-L-homocysteine + 1-Methylnicotinamide (R01269, EC 2.1.1.1). Catalysed by nicotinamide N-methyltransferase: 118189227, 118191929, 118182271, 118195269.
* NAD+ => Nicotinamide D-ribonucleotide. NAD+ + H2O <=> AMP + Nicotinamide D-ribonucleotide (R00103, EC 3.6.1.9). Catalysed by ectonucleotide pyrophosphatase/phosphodiesterase family member 1/3: LOC118189209, LOC118192267.
* Nicotinamide D-ribonucleotide <=> NAD+. ATP + Nicotinamide D-ribonucleotide <=> Diphosphate + NAD+ (R00137, EC 2.7.7.1, 2.7.7.18). Catalysed by nicotinamide mononucleotide adenylyltransferase: Nmnat.
* NAD+ => NADP+. ATP + NAD+ <=> ADP + NADP+ (R00104, EC 2.7.1.23). Catalysed by NAD+ kinase: 118182387, Nadk2 (118194515).
* NAD+ => Nicotinamide. NAD+ + Histone N6-acetyl-L-lysine + H2O <=> Nicotinamide + Histone-L-lysine + O-Acetyl-ADP-ribose + H+ (R10633, EC 2.3.1.286). Catalysed by NAD-dependent protein deacetylase/lipoamidase sirtuin 4: Sirt4 (118180029); NAD-dependent protein deacetylase sirtuin 5: 118202827, LOC118205669 (118205669); NAD-dependent protein deacetylase sirtuin 6: Sirt6 (118184396); NAD-dependent protein deacetylase sirtuin 7: Sirt7 (118204977).
* NAD+ => Nicotinamide. NAD+ + Protein N6-acetyl-L-lysine + H2O <=> Nicotinamide + Protein lysine + O-Acetyl-ADP-ribose + H+ (R10634, EC 2.3.1.286). Catalysed by NAD-dependent protein deacetylase/lipoamidase sirtuin 4: Sirt4; NAD-dependent protein deacetylase sirtuin 5: 118202827, LOC118205669; NAD-dependent protein deacetylase sirtuin 6: Sirt6; NAD-dependent protein deacetylase sirtuin 7: Sirt7.
* NAD+ <=> NADP+. NADPH + NAD+ + H+ <=> NADP+ + NADH + H+ (R13176, EC 7.1.1.1). Catalysed by proton-translocating NAD(P)+ transhydrogenase: LOC118192421 (118192421).
* Nicotinamide D-ribonucleotide => Nicotinamide-beta-riboside. Nicotinamide D-ribonucleotide + H2O <=> Nicotinamide-beta-riboside + Orthophosphate (R02323, EC 3.1.3.5). Catalysed by 5'-nucleotidase: Nt5b, LOC118192306, LOC118193941; 5'-nucleotidase: 118191265, 118205111, 118185606.
* Nicotinamide-beta-riboside => Nicotinamide D-ribonucleotide. ATP + Nicotinamide-beta-riboside <=> ADP + Nicotinamide D-ribonucleotide (R02324, EC 2.7.1.22). Catalysed by nicotinamide/nicotinate riboside kinase: 118185675.
